A KEGG organism pathway
Organism: Desulforamulus ferrireducens (Prokaryotes > Bacteria > Clostridia > Desulforamulus)
The steps and any description are KEGG's general ones. This genome's genes are matched to them by orthology.

[Reaction sequence 1 (genes listed for only part of it)]
Step 1: D-Glucose 1-phosphate <=> CDP-glucose. CTP + D-Glucose 1-phosphate <=> Diphosphate + CDP-glucose (R00956, EC 2.7.7.33). Catalysed by glucose-1-phosphate cytidylyltransferase: B0537_06810, B0537_09390.
Step 2: CDP-glucose => CDP-4-dehydro-6-deoxy-D-glucose. CDP-glucose <=> CDP-4-dehydro-6-deoxy-D-glucose + H2O (R02426, EC 4.2.1.45). Catalysed by CDP-glucose 4,6-dehydratase: B0537_06805.
Step 3: CDP-4-dehydro-6-deoxy-D-glucose => CDP-4-dehydro-3,6-dideoxy-D-glucose. CDP-4-dehydro-3,6-dideoxy-D-glucose + NAD+ + H2O <=> CDP-4-dehydro-6-deoxy-D-glucose + NADH + H+ (R03391, EC 1.17.1.1). Catalysed by CDP-4-dehydro-6-deoxyglucose reductase, E1: B0537_06780. Alternatively: CDP-4-dehydro-3,6-dideoxy-D-glucose + NADP+ + H2O <=> CDP-4-dehydro-6-deoxy-D-glucose + NADPH + H+ (R03392, EC 1.17.1.1). Catalysed by CDP-4-dehydro-6-deoxyglucose reductase, E1: B0537_06780.
Step 4: CDP-4-dehydro-3,6-dideoxy-D-glucose => CDP-abequose. Reaction R08711. No gene is listed for this step.

[Further reactions]
UDP-N-acetyl-alpha-D-glucosamine => UDP-N-acetyl-2-amino-2-deoxy-D-glucuronate. UDP-N-acetyl-alpha-D-glucosamine + 2 NAD+ + H2O <=> UDP-N-acetyl-2-amino-2-deoxy-D-glucuronate + 2 NADH + 2 H+ (R00421, EC 1.1.1.136). Catalysed by UDP-N-acetyl-D-glucosamine dehydrogenase: B0537_15595.
UDP-2,3-diacetamido-2,3-dideoxy-alpha-D-glucuronate <=> UDP-2,3-diacetamido-2,3-dideoxy-alpha-D-mannuronate (R09600, EC 5.1.3.23). Catalysed by UDP-GlcNAc3NAcA epimerase: B0537_15540.
UDP-N-acetyl-alpha-D-glucosamine <=> UDP-N-acetyl-D-mannosamine (R00420, EC 5.1.3.14). Catalysed by UDP-N-acetylglucosamine 2-epimerase (non-hydrolysing): B0537_15695.
D-Mannose 1-phosphate <=> GDP-mannose. GTP + D-Mannose 1-phosphate <=> Diphosphate + GDP-mannose (R00885, EC 2.7.7.13). Catalysed by mannose-1-phosphate guanylyltransferase / phosphomannomutase: B0537_12105.
D-Glucose 1-phosphate <=> UDP-glucose. UTP + D-Glucose 1-phosphate <=> Diphosphate + UDP-glucose (R00289, EC 2.7.7.9). Catalysed by UTP--glucose-1-phosphate uridylyltransferase: B0537_15395.
N-Acetyl-alpha-D-glucosamine 1-phosphate => UDP-N-acetyl-alpha-D-glucosamine. UTP + N-Acetyl-alpha-D-glucosamine 1-phosphate <=> Diphosphate + UDP-N-acetyl-alpha-D-glucosamine (R00416, EC 2.7.7.23). Catalysed by bifunctional UDP-N-acetylglucosamine pyrophosphorylase / glucosamine-1-phosphate N-acetyltransferase: B0537_01255.

Name of this pathway: O-Antigen nucleotide sugar biosynthesis - Desulforamulus ferrireducens
KEGG pathway dfg00541
Class: Metabolism > Glycan biosynthesis and metabolism
